Organism: Arabidopsis thaliana
Source: MapMan bin assignment (MapMan store resource 532)

Genes assigned to this bin (1):
- NSI (nuclear shuttle interacting)

MapMan bin: Photosynthesis > photophosphorylation > photosystem II > photosynthetic acclimation > regulatory acetylation > lysine acetyltransferase (NSI)
Identifier: 1.1.1.5.2.1
Parent bin: Photosynthesis > photophosphorylation > photosystem II > photosynthetic acclimation > regulatory acetylation
